Organism: Aphanizomenon flos-aquae DEX188, genome GCA_017346855.1 (Cyanobacteriota); 10 of 14 orthologous groups of one pathway present.

- GlnS, Glutamyl-tRNA synthetase (COG0008; EC 6.1.1.17): HEQ12_10190 (QSV67266.1, 481 aa)
- HemA, Glutamyl-tRNA reductase (COG0373; EC 1.2.1.70): HEQ12_19965 (QSV68946.1, 426 aa)
- HemL, Glutamate-1-semialdehyde aminotransferase (COG0001; EC 5.4.3.8): HEQ12_00370 (QSV65579.1, 432 aa)
- HemB, Delta-aminolevulinic acid dehydratase (porphobilinogen synthase) (COG0113; EC 4.2.1.24): HEQ12_00570 (QSV65614.1, 325 aa), HEQ12_07690 (QSV66847.1, 328 aa)
- HemC, Porphobilinogen deaminase (COG0181; EC 2.5.1.61): HEQ12_03325 (QSV66076.1, 322 aa)
- HemE, Uroporphyrinogen-III decarboxylase (COG0407; EC 4.1.1.37): HEQ12_08595 (QSV66999.1, 350 aa)
- HemF, Coproporphyrinogen III oxidase, oxygen-dependent (COG0408; EC 1.3.3.3): HEQ12_04055 (QSV66205.1, 350 aa)
- HemN, Coproporphyrinogen III oxidase, SAM-dependent (COG0635; EC 1.3.98.3): HEQ12_04340 (QSV66255.1, 460 aa), HEQ12_08475 (QSV66979.1, 430 aa), HEQ12_14460 (QSV67998.1, 394 aa)
- HemJ, Protoporphyrinogen oxidase HemJ (COG1981; EC 1.3.99.-): HEQ12_12800 (QSV67715.1, 192 aa)
- HemH, Protoheme ferro-lyase (ferrochelatase) (COG0276; EC 4.99.1.1): HEQ12_04095 (QSV66211.1, 388 aa), HEQ12_06295 (QSV66601.1, 373 aa)
Not found in this genome: HemD (COG1587), FldA (COG0716), HemY (COG1232), CysG2 (COG1648)

Pathway or system: Heme biosynthesis.
